Peptidoglycan biosynthesis in Costertonia aggregata

Class: Cell wall biogenesis. Proteins placed by automatic annotation (unreviewed entries).

Member: D-alanine--D-alanine ligase (EC 6.3.2.4). Genes: ddl (HYG79_02570, A0A7H9ALD2)
  2 D-alanine + ATP = D-alanyl-D-alanine + ADP + phosphate + H(+) [RHEA:11224]
Member: UDP-N-acetylmuramate dehydrogenase (EC 1.3.1.98). Genes: murB (HYG79_02685, A0A7H9ALN3)
  UDP-N-acetyl-alpha-D-muramate + NADP(+) = UDP-N-acetyl-3-O-(1-carboxyvinyl)-alpha-D-glucosamine + NADPH + H(+) [RHEA:12248]
Member: glutamate racemase (EC 5.1.1.3). Genes: murI (HYG79_03690, A0A7H9AMH5)
  L-glutamate = D-glutamate [RHEA:12813]
Member: UDP-N-acetylmuramoyl-L-alanine--D-glutamate ligase (EC 6.3.2.9). Genes: murD (HYG79_03230, A0A7H9ALQ3)
  UDP-N-acetyl-alpha-D-muramoyl-L-alanine + D-glutamate + ATP = UDP-N-acetyl-alpha-D-muramoyl-L-alanyl-D-glutamate + ADP + phosphate + H(+) [RHEA:16429]
Member: UDP-N-acetylglucosamine 1-carboxyvinyltransferase (EC 2.5.1.7). Genes: murA (HYG79_15715, A0A7H9ATI5)
  phosphoenolpyruvate + UDP-N-acetyl-alpha-D-glucosamine = UDP-N-acetyl-3-O-(1-carboxyvinyl)-alpha-D-glucosamine + phosphate [RHEA:18681]
Member: UDP-N-acetylmuramate--L-alanine ligase (EC 6.3.2.8). Genes: murC (HYG79_03215, A0A7H9AUL6)
  UDP-N-acetyl-alpha-D-muramate + L-alanine + ATP = UDP-N-acetyl-alpha-D-muramoyl-L-alanine + ADP + phosphate + H(+) [RHEA:23372]
Member: UDP-N-acetylmuramoyl-L-alanyl-D-glutamate--2,6-diaminopimelate ligase (EC 6.3.2.13). Genes: murE (HYG79_03240, A0A7H9ALS2)
  UDP-N-acetyl-alpha-D-muramoyl-L-alanyl-D-glutamate + meso-2,6-diaminopimelate + ATP = UDP-N-acetyl-alpha-D-muramoyl-L-alanyl-gamma-D-glutamyl-meso-2,6-diaminopimelate + ADP + phosphate + H(+) [RHEA:23676]
Member: UDP-N-acetylmuramoyl-tripeptide--D-alanyl-D-alanine ligase (EC 6.3.2.10). Genes: murF (HYG79_11670, A0A7H9ARA5)
  D-alanyl-D-alanine + UDP-N-acetyl-alpha-D-muramoyl-L-alanyl-gamma-D-glutamyl-meso-2,6-diaminopimelate + ATP = UDP-N-acetyl-alpha-D-muramoyl-L-alanyl-gamma-D-glutamyl-meso-2,6-diaminopimeloyl-D-alanyl-D-alanine + ADP + phosphate + H(+) [RHEA:28374]
Member: phospho-N-acetylmuramoyl-pentapeptide-transferase (EC 2.7.8.13). Genes: mraY (HYG79_03235, A0A7H9ALV6)
  UDP-N-acetyl-alpha-D-muramoyl-L-alanyl-gamma-D-glutamyl-meso-2,6-diaminopimeloyl-D-alanyl-D-alanine + di-trans,octa-cis-undecaprenyl phosphate = di-trans,octa-cis-undecaprenyl diphospho-N-acetyl-alpha-D-muramoyl-L-alanyl-D-glutamyl-meso-2,6-diaminopimeloyl-D-alanyl-D-alanine + UMP [RHEA:28386]
Member: undecaprenyldiphospho-muramoylpentapeptide beta-N-acetylglucosaminyltransferase (EC 2.4.1.227). Genes: murG (HYG79_03220, A0A7H9ALZ2)
  di-trans,octa-cis-undecaprenyl diphospho-N-acetyl-alpha-D-muramoyl-L-alanyl-D-glutamyl-meso-2,6-diaminopimeloyl-D-alanyl-D-alanine + UDP-N-acetyl-alpha-D-glucosamine = di-trans,octa-cis-undecaprenyl diphospho-[N-acetyl-alpha-D-glucosaminyl-(1->4)]-N-acetyl-alpha-D-muramoyl-L-alanyl-D-glutamyl-meso-2,6-diaminopimeloyl-D-alanyl-D-alanine + UDP + H(+) [RHEA:31227]
Other members. Genes: HYG79_16530 (A0A7H9ATS7)
